Cofactor transport in Arabidopsis thaliana

Organism: Arabidopsis thaliana. PlantSEED functional roles with their genes and reactions.

AMP transport [cytosol to mitochondria, cytosol to plastid]
  genes: none assigned
  AMP [inside] <=> AMP [outside]
  AMP [inside] <=> AMP [outside]
ATP-ADP Antiporter (TC 2.A.12) [cytosol to plastid, cytosol to mitochondria, cytosol to vacuole]
  genes: none assigned
  GTP [inside] <=> GTP [outside]
  ATP [outside] + ADP [inside] <=> ATP [inside] + ADP [outside]
  TTP [outside] <=> TTP [inside]
  UTP [outside] <=> UTP [inside]
  CTP [outside] <=> CTP [inside]
  ATP [outside] <=> ATP [inside]
  CMP [inside] <=> CMP [outside]
S-Adenosylmethionine transport [cytosol to plastid, cytosol to mitochondria]
  genes: none assigned
  S-Adenosyl-L-methionine [inside] <=> S-Adenosyl-L-methionine [outside]
S-Adenosylhomocysteine transport [cytosol to plastid, cytosol to mitochondria]
  genes: none assigned
  S-Adenosyl-homocysteine [inside] <=> S-Adenosyl-homocysteine [outside]
CoA transport [cytosol to plastid, cytosol to mitochondria]
  genes: none assigned
  CoA [outside] <=> CoA [inside]
NAD and other nucleotides transport (of mitochondrial carrier family; TC 2.A.29.10.10) [cytosol to plastid, cytosol to mitochondria]
  genes: NDT1 (AT2G47490), NDT2 (AT1G25380)
  Nicotinamide [outside] <=> Nicotinamide [inside]
  NADP [inside] <=> NADP [outside]
  NAD [outside] <=> NAD [inside]
  NADPH [inside] <=> NADPH [outside]
  NADH [outside] <=> NADH [inside]
  NAD [inside] + Nicotinate ribonucleotide [outside] <=> NAD [outside] + Nicotinate ribonucleotide [inside]
  NAD [inside] + Nicotinamide ribonucleotide [outside] <=> NAD [outside] + Nicotinamide ribonucleotide [inside]
  NAD [inside] + Deamido-NAD [outside] <=> NAD [outside] + Deamido-NAD [inside]
  references: PMID 19745225
  localisation of AT2G47490:  Transport activity with NAD, NaAD, NMN, NaMN, and nucleotides of A, G, U, and T. SUBA andPPDB: GFP plastid
  localisation of AT1G25380: Mitochondrial NAD carrier. Transport activity with NAD, NaAD, NMN, NaMN, and nucleotides of A, G, U, and T. SUBA: GFP mito; MS data plasma membrane.PPDB: GFP curated location mito
  localisation of AT2G39970: SUBA: GFP and MS data peroxisome; PPDB: curated peroxisome.
Riboflavin transport [cytosol to plastid, cytosol to mitochondria]
  genes: none assigned
  Riboflavin [outside] <=> Riboflavin [inside]
HS transport [cytosol to plastid, cytosol to mitochondria]
  genes: none assigned
  H2S [inside] <=> H2S [outside]
Thiamin transport [cytosol to plastid]
  genes: none assigned
  Thiamin [inside] <=> Thiamin [outside]
Uracil transport [cytosol to plastid]
  genes: none assigned
  Uracil [inside] <=> Uracil [outside]
Tetrahydrofolate transport [cytosol to vacuole, cytosol to plastid, cytosol to mitochondria]
  genes: ABCC1 (AT1G30400), AT2G32040, FOLT1 (AT5G66380)
  Tetrahydrofolate [inside] <=> Tetrahydrofolate [outside]
5-Methylenetetrahydrofolate transport [cytosol to vacuole, cytosol to plastid, cytosol to mitochondria]
  genes: ABCC1 (AT1G30400), AT2G32040, FOLT1 (AT5G66380)
  5-10-Methylenetetrahydrofolate [inside] <=> 5-10-Methylenetetrahydrofolate [outside]
5-Methyltetrahydrofolate transport [cytosol to vacuole, cytosol to plastid, cytosol to mitochondria]
  genes: ABCC1 (AT1G30400), AT2G32040, FOLT1 (AT5G66380)
  5-Methyltetrahydrofolate [inside] <=> 5-Methyltetrahydrofolate [outside]
4-hydroxybenzoate transport [cytosol to mitochondria]
  genes: none assigned
  4-Hydroxybenzoate [inside] <=> 4-Hydroxybenzoate [outside]
2-Dehydropantoate transport [cytosol to mitochondria]
  genes: none assigned
  2-Dehydropantoate [inside] <=> 2-Dehydropantoate [outside]
Acetyl-CoA transport [cytosol to plastid, cytosol to mitochondria]
  genes: none assigned
  Acetyl-CoA [inside] <=> Acetyl-CoA [outside]
Farnesyl diphosphate transport [cytosol to plastid]
  genes: none assigned
  Farnesyldiphosphate [inside] <=> Farnesyldiphosphate [outside]
Biotin transport [cytosol to mitochondria]
  genes: none assigned
  BIOT [outside] <=> BIOT [inside]
10-Formyltetrahydrofolate transport [cytosol to vacuole, cytosol to plastid, cytosol to mitochondria]
  genes: ABCC1 (AT1G30400), AT2G32040, FOLT1 (AT5G66380)
  10-Formyltetrahydrofolate [inside] <=> 10-Formyltetrahydrofolate [outside]
Thiamin monophosphate transport [cytosol to plastid]
  genes: none assigned
  Thiamine phosphate [inside] <=> Thiamine phosphate [outside]
PLP transport [cytosol to plastid, cytosol to mitochondria, cytosol to peroxisome]
  genes: none assigned
  Pyridoxine phosphate [inside] <=> Pyridoxine phosphate [outside]
5-Formyltetrahydrofolate transport [cytosol to vacuole, cytosol to plastid, cytosol to mitochondria]
  genes: ABCC1 (AT1G30400), AT2G32040, FOLT1 (AT5G66380)
  5-Formyltetrahydrofolate [inside] <=> 5-Formyltetrahydrofolate [outside]
Dimethylallyl diphosphate transport [cytosol to plastid]
  genes: none assigned
  DMAPP [outside] <=> DMAPP [inside]
5-Methylenyltetrahydrofolate transport [cytosol to vacuole, cytosol to plastid, cytosol to mitochondria]
  genes: ABCC1 (AT1G30400), AT2G32040, FOLT1 (AT5G66380)
  5-10-Methenyltetrahydrofolate [inside] <=> 5-10-Methenyltetrahydrofolate [outside]
KAPA transport [cytosol to peroxisome, cytosol to mitochondria]
  genes: none assigned
  8-Amino-7-oxononanoate [outside] <=> 8-Amino-7-oxononanoate [inside]
Hydrouracil transport [cytosol to plastid]
  genes: none assigned
  Hydrouracil [inside] <=> Hydrouracil [outside]
S-Adenosyl-4-methylthio-2-oxobutanoate transport [cytosol to mitochondria]
  genes: none assigned
  S-Adenosyl-4-methylthio-2-oxobutanoate [inside] <=> S-Adenosyl-4-methylthio-2-oxobutanoate [outside]
Solanesyl-PP transport [cytosol to plastid, cytosol to mitochondria]
  genes: none assigned
  Solanesyl diphosphate [inside] <=> Solanesyl diphosphate [outside]
Ubiquinone-9 transport [cytosol to mitochondria]
  genes: none assigned
  ubiquinol(9) [inside] <=> ubiquinol(9) [outside]
Plastoquinone transport [cytosol to plastid]
  genes: none assigned
  Plastoquinol-9 [inside] <=> Plastoquinol-9 [outside]

Class: Cofactors; Transport